Nitrogen metabolism - Methylosinus sp. C49
KEGG pathway mecq00910
Organism: Methylosinus sp. C49 (Prokaryotes > Bacteria > Alphaproteobacteria > Methylosinus)
Projected from a reference pathway through KEGG orthologs, so not all of it need apply to this organism.
Class: Metabolism > Energy metabolism

The biological process of the nitrogen cycle is a complex interplay among different microorganisms catalyzing different reactions, where nitrogen is found in various oxidation states ranging from +5 in nitrate to -3 in ammonia. The core nitrogen cycle involves four reduction pathways and two oxidation pathways. Nitrogen fixation is the process of reducing atmospheric molecular nitrogen to ammonia, a biologically useful reduced form incorporated into amino acids and other vital compounds. The ability of fixing atmospheric nitrogen by the nitrogenase enzyme complex is present in restricted prokaryotes (diazotrophs). The other reduction pathways are assimilatory nitrate reduction and dissimilatory nitrate reduction both for conversion to ammonia, and denitrification. Denitrification is a respiration in which nitrate or nitrite is reduced as a terminal electron acceptor under low oxygen or anoxic conditions, producing gaseous nitrogen compounds (N2, NO and N2O) to the atmosphere. The two oxidation pathways are nitrification and anaerobic ammonium oxidation (anammox). Nitrification is the oxidation of ammonia (NH3) with oxygen into nitrite followed by the oxidation of nitrite into nitrate. The first step is performed by ammonia-oxidizing microorganisms (e.g., Nitrosomonas and Nitrosococcus) and the second step by nitrite-oxidizing microorganisms (e.g., Nitrobacter). Anammox is a biochemical process of oxidizing ammonium (NH4+) into dinitrogen gas (N2) using nitrite as an electron acceptor. It occurs in the anammoxosome, a membrane bound compartment inside the cytoplasm, of anammox bacteria (e.g., Planctomycetes).

Assimilatory nitrate reduction, nitrate => ammonia (module M00531, complete in this genome):
1. Nitrate <=> Nitrite. Nitrite + Acceptor + H2O <=> Nitrate + Reduced acceptor (R00798, EC 1.7.99.-). Catalysed by assimilatory nitrate reductase catalytic subunit: nasA (MSC49_00170).
2. Nitrite => Ammonia. Ammonia + 2 H2O + 6 Oxidized ferredoxin <=> Nitrite + 6 Reduced ferredoxin + 6 H+ (R00790, EC 1.7.7.1). Catalysed by ferredoxin-nitrite reductase: nirA (MSC49_00150). Alternatively: Ammonia + 3 NAD+ + 2 H2O <=> Nitrite + 3 NADH + 3 H+ (R00787, EC 1.7.1.4). Catalysed by nitrite reductase [NAD(P)H] large subunit: MSC49_00140. Alternatively: Ammonia + 3 NADP+ + 2 H2O <=> Nitrite + 3 NADPH + 3 H+ (R00789, EC 1.7.1.4). Catalysed by nitrite reductase [NAD(P)H] large subunit: MSC49_00140.

Further reactions:
  Nitrogen => Ammonia. 16 ATP + Nitrogen + 8 Reduced ferredoxin + 8 H+ + 16 H2O <=> 16 Orthophosphate + 16 ADP + 8 Oxidized ferredoxin + 2 Ammonia + Hydrogen (R05185, EC 1.18.6.1). Catalysed by nitrogenase molybdenum-iron protein alpha chain: nifD_1 (MSC49_03920), nifD_2 (MSC49_11280); nitrogenase iron protein NifH: nifH (MSC49_11270); nitrogenase molybdenum-iron protein beta chain: nifK (MSC49_11290).
  Ammonia => Hydroxylamine. Ammonia + Oxygen + Ubiquinol <=> Hydroxylamine + H2O + Ubiquinone (R00148, EC 1.14.99.39). Catalysed by methane/ammonia monooxygenase subunit B: MSC49_20800, MSC49_22320, MSC49_34650; methane/ammonia monooxygenase subunit C: MSC49_20780, MSC49_21410, MSC49_22300, MSC49_34670.
  Ammonia => L-Glutamine. ATP + L-Glutamate + Ammonia <=> ADP + Orthophosphate + L-Glutamine (R00253, EC 6.3.1.2). Catalysed by glutamine synthetase: glnA (MSC49_09600), glnII (MSC49_09620).
  L-Glutamate <=> Ammonia. L-Glutamate + NAD+ + H2O <=> 2-Oxoglutarate + Ammonia + NADH + H+ (R00243, EC 1.4.1.3). Catalysed by glutamate dehydrogenase (NAD(P)+): MSC49_08740.
  L-Glutamate <=> Ammonia. L-Glutamate + NADP+ + H2O <=> 2-Oxoglutarate + Ammonia + NADPH + H+ (R00248, EC 1.4.1.13, 1.4.1.3). Catalysed by glutamate dehydrogenase (NAD(P)+): MSC49_08740; glutamate synthase (NADPH) large chain: gltB (MSC49_23940); glutamate synthase (NADPH) small chain: gltD (MSC49_26580).
  L-Glutamine => L-Glutamate. 2 L-Glutamate + NADP+ <=> L-Glutamine + 2-Oxoglutarate + NADPH + H+ (R00114, EC 1.4.1.13). Catalysed by glutamate synthase (NADPH) large chain: gltB; glutamate synthase (NADPH) small chain: gltD.
  CO2 => HCO3-. HCO3- + H+ <=> CO2 + H2O (R10092, EC 4.2.1.1). Catalysed by carbonic anhydrase: MSC49_04890, MSC49_18880; carbonic anhydrase: cah (MSC49_07090); carbonic anhydrase: MSC49_10260.

Other genes on the map:
  ntrA (MSC49_00110): nitrate ABC transporter substrate-binding protein [K15576]
  MSC49_00120: nitrate ABC transporter, permease protein [K15577]
  nrtC (MSC49_00130): nitrate ABC transporter ATP-binding protein [K15578; EC 7.3.2.4]

Modules complete in this genome:
  Assimilatory nitrate reduction, nitrate => ammonia (M00531)
  Nitrogen fixation, nitrogen => ammonia (M00175)
